A KEGG organism pathway
Organism: Parabacteroides faecis (Prokaryotes > Bacteria > Bacteroidota > Parabacteroides)
The steps and any description are KEGG's general ones. This genome's genes are matched to them by orthology.

## Reaction sequence 1
(1) Starch => D-Glucose 1-phosphate. Starch + Orthophosphate <=> Amylose + D-Glucose 1-phosphate (R02111, EC 2.4.1.1). Catalysed by glycogen phosphorylase: glgP (NXY11_00955); 4-alpha-glucanotransferase: NXY11_00015.
(2) D-Glucose 1-phosphate <=> D-Glucose 6-phosphate (R08639, EC 5.4.2.2). Catalysed by phosphoglucomutase: NXY11_00700.

## Further reactions
- ADP-glucose => Amylose. ADP-glucose + Amylose <=> ADP + Amylose (R02421, EC 2.4.1.21). Catalysed by starch synthase: NXY11_00240.
- Amylose <=> Starch (R02110, EC 2.4.1.18). Catalysed by 1,4-alpha-glucan branching enzyme: NXY11_04100.
- D-Glucose 1-phosphate => CDP-glucose. CTP + D-Glucose 1-phosphate <=> Diphosphate + CDP-glucose (R00956, EC 2.7.7.33). Catalysed by glucose-1-phosphate cytidylyltransferase: rfbF (NXY11_13155).
- D-Glucose => D-Glucose 6-phosphate. ATP + D-Glucose <=> ADP + D-Glucose 6-phosphate (R00299, EC 2.7.1.1, 2.7.1.2). Catalysed by hexokinase: NXY11_23470; glucokinase: NXY11_16385, NXY11_02425.
- D-Glucose 6-phosphate <=> D-Fructose 6-phosphate (R00771, EC 5.3.1.9). Catalysed by glucose-6-phosphate isomerase: NXY11_02520; glucose-6-phosphate isomerase, archaeal: NXY11_02430, NXY11_02420.
- Cellobiose => D-Glucose. Cellobiose + H2O <=> 2 D-Glucose (R00306, EC 3.2.1.21). Catalysed by beta-glucosidase: NXY11_16105, NXY11_22725, NXY11_05155, NXY11_16245.
- Cellulose => Cellodextrin. Cellulose + H2O <=> Cellulose + Cellodextrin (R11307, EC 3.2.1.4). Catalysed by endoglucanase: NXY11_22690.
- Cellodextrin => Cellobiose + D-Glucose. Cellodextrin + (n-2) H2O <=> (n-2) D-Glucose + Cellobiose (R02887, EC 3.2.1.21). Catalysed by beta-glucosidase: NXY11_16105, NXY11_22725, NXY11_05155, NXY11_16245.
- Cellodextrin <=> Cellobiose (R11308, EC 3.2.1.4). Catalysed by endoglucanase: NXY11_22690.
- Starch => D-Glucose. Starch + H2O <=> D-Glucose + Starch (R01790, EC 3.2.1.3). Catalysed by glucan 1,4-alpha-glucosidase: NXY11_02335.
- Starch <=> Dextrin + Maltose (R02112, EC 3.2.1.1). Catalysed by alpha-amylase: NXY11_00230.
- Maltose => D-Glucose. Maltose + H2O <=> 2 D-Glucose (R00028, EC 3.2.1.20). Catalysed by alpha-glucosidase: NXY11_16185, NXY11_22505, NXY11_23045, NXY11_04600.
- Maltose => D-Glucose + Amylose. Amylose + n D-Glucose <=> n Maltose (R05196, EC 2.4.1.25). Catalysed by 4-alpha-glucanotransferase: NXY11_00015.
- Dextrin => D-Glucose. Dextrin + H2O <=> D-Glucose + Dextrin (R01791, EC 3.2.1.3). Catalysed by glucan 1,4-alpha-glucosidase: NXY11_02335.
- Maltodextrin => Maltose. Maltodextrin + H2O <=> Maltose (R11262, EC 3.2.1.1). Catalysed by alpha-amylase: NXY11_00230.
- Sucrose => D-Glucose + D-Fructose. Sucrose + H2O <=> D-Fructose + D-Glucose (R00801, EC 3.2.1.20). Catalysed by alpha-glucosidase: NXY11_16185, NXY11_22505, NXY11_23045, NXY11_04600.
- D-Fructose => D-Fructose 6-phosphate. ATP + D-Fructose <=> ADP + D-Fructose 6-phosphate (R00760, EC 2.7.1.1, 2.7.1.4). Catalysed by hexokinase: NXY11_23470; fructokinase: NXY11_12620, NXY11_20660, NXY11_23845.
- beta-D-Glucoside => D-Glucose. beta-D-Glucoside + H2O <=> D-Glucose + ROH (R03527, EC 3.2.1.21). Catalysed by beta-glucosidase: NXY11_16105, NXY11_22725, NXY11_05155, NXY11_16245.

Name of this pathway: Starch and sucrose metabolism - Parabacteroides faecis
KEGG pathway pfai00500
Class: Metabolism > Carbohydrate metabolism
